A KEGG organism pathway
Organism: Pseudochaenichthys georgianus (South Georgia icefish) (Eukaryotes > Animals > Fishes > other Teleostei)
The steps and any description are KEGG's general ones. This genome's genes are matched to them by orthology.

## Reactions
Phenylpyruvate <=> L-Phenylalanine. L-Phenylalanine + 2-Oxoglutarate <=> Phenylpyruvate + L-Glutamate (R00694, EC 2.6.1.1, 2.6.1.5). Catalysed by tyrosine aminotransferase: tat (117448966); aspartate aminotransferase, cytoplasmic: 117451066, got1l1 (117452988), got1 (117459315); aspartate aminotransferase, mitochondrial: 117468263.
Phenylpyruvate => 2-Hydroxyphenylacetate. Phenylpyruvate + Oxygen <=> 2-Hydroxyphenylacetate + CO2 (R01372, EC 1.13.11.27). Catalysed by 4-hydroxyphenylpyruvate dioxygenase: hpdb (117452753), hpda (117458049).
Phenylacetaldehyde <=> Phenylacetic acid. Phenylacetaldehyde + NAD+ + H2O <=> Phenylacetic acid + NADH + H+ (R02536, EC 1.2.1.5). Catalysed by aldehyde dehydrogenase (NAD(P)+): aldh3b1 (117451018), aldh3b4 (117452623).
Phenylacetaldehyde <=> Phenylacetic acid. Phenylacetaldehyde + NADP+ + H2O <=> Phenylacetic acid + NADPH + H+ (R02537, EC 1.2.1.5). Catalysed by aldehyde dehydrogenase (NAD(P)+): aldh3b1, aldh3b4.
Phenylpyruvate <=> 2-Hydroxy-3-phenylpropenoate (R01378, EC 5.3.2.1). Catalysed by phenylpyruvate tautomerase: mif (117453736).
L-Phenylalanine => Phenylpyruvate. L-Phenylalanine + H2O + Oxygen <=> Phenylpyruvate + Ammonia + Hydrogen peroxide (R00689, EC 1.4.3.2). Catalysed by L-amino-acid oxidase: 117457196, 117457681, 117457780, 117463406, 117463574, 117463579, 117463583.
L-Phenylalanine => Phenethylamine. L-Phenylalanine <=> Phenethylamine + CO2 (R00699, EC 4.1.1.28). Catalysed by aromatic-L-amino-acid/L-tryptophan decarboxylase: ddc (117460225).
Phenethylamine <=> Phenylacetaldehyde. Phenethylamine + Oxygen + H2O <=> Phenylacetaldehyde + Ammonia + Hydrogen peroxide (R02613, EC 1.4.3.21, 1.4.3.4). Catalysed by monoamine oxidase: maoa (117442304), 117456532; primary-amine oxidase: 117451060.
L-Phenylalanine => L-Tyrosine. Tetrahydrobiopterin + L-Phenylalanine + Oxygen <=> Dihydrobiopterin + L-Tyrosine + H2O (R01795, EC 1.14.16.1). Catalysed by phenylalanine-4-hydroxylase: pah (117439161).

Name of this pathway: Phenylalanine metabolism - Pseudochaenichthys georgianus (South Georgia icefish)
KEGG pathway pgeo00360
Class: Metabolism > Amino acid metabolism
